NAD biosynthesis in Candidatus Fukatsuia symbiotica 5D

Genome GCF_003122425.1 (Gammaproteobacteria); 4 of 9 orthologous groups present.

- NadA, Quinolinate synthase (COG0379; EC 2.5.1.72): CCS41_RS04575 (WP_072550483.1, 351 aa)
- NadC, Nicotinate-nucleotide pyrophosphorylase (COG0157; EC 2.4.2.19): CCS41_RS11520 (WP_072550753.1, 308 aa)
- NadD, Nicotinate mononucleotide adenylyltransferase (COG1057; EC 2.7.7.18): CCS41_RS12990 (WP_072550587.1, 224 aa)
- PncC, Nicotinamide mononucleotide deamidase (COG1546; EC 3.5.1.42): CCS41_RS12375 (WP_072550515.1, 162 aa)
Not found in this genome: NadB (COG0029), PncB (COG1488), NadE (COG0171), NadR (COG1056), NadR3 (COG3172)
